Porphyrin metabolism - Cavia porcellus (domestic guinea pig)
KEGG pathway cpoc00860
Organism: Cavia porcellus (domestic guinea pig) (Eukaryotes > Animals > Mammals > Rodents)
Genes are placed on KEGG's reference pathway by orthology. The organism may not use every step.
Class: Metabolism > Metabolism of cofactors and vitamins

Heme biosynthesis, animals and fungi, glycine => heme (module M00868, complete in this genome)
(1) Glycine => 5-Aminolevulinate. Succinyl-CoA + Glycine <=> 5-Aminolevulinate + CoA + CO2 (R00830, EC 2.3.1.37). Catalysed by 5-aminolevulinate synthase: Alas2 (100721933), Alas1 (100723853).
(2) 5-Aminolevulinate => Porphobilinogen. 2 5-Aminolevulinate <=> Porphobilinogen + 2 H2O (R00036, EC 4.2.1.24). Catalysed by porphobilinogen synthase: Alad (100733573).
(3) Porphobilinogen => Hydroxymethylbilane. 4 Porphobilinogen + H2O <=> Hydroxymethylbilane + 4 Ammonia (R00084, EC 2.5.1.61). Catalysed by hydroxymethylbilane synthase: Hmbs (100720802).
(4) Hydroxymethylbilane => Uroporphyrinogen III. Hydroxymethylbilane <=> Uroporphyrinogen III + H2O (R03165, EC 4.2.1.75). Catalysed by uroporphyrinogen-III synthase: Uros (100712610).
(5) Uroporphyrinogen III => Coproporphyrinogen III. Uroporphyrinogen III <=> Coproporphyrinogen III + 4 CO2 (R03197, EC 4.1.1.37). Catalysed by uroporphyrinogen decarboxylase: Urod (100723867).
(6) Coproporphyrinogen III => Protoporphyrinogen IX. Coproporphyrinogen III + Oxygen <=> Protoporphyrinogen IX + 2 CO2 + 2 H2O (R03220, EC 1.3.3.3). Catalysed by coproporphyrinogen III oxidase: Cpox (100733319).
(7) Protoporphyrinogen IX => Protoporphyrin. Protoporphyrinogen IX + 3 Oxygen <=> Protoporphyrin + 3 Hydrogen peroxide (R03222, EC 1.3.3.4). Catalysed by protoporphyrinogen/coproporphyrinogen III oxidase: Ppox (100735630).
(8) Protoporphyrin => Heme. Protoporphyrin + Fe2+ <=> Heme + 2 H+ (R00310, EC 4.98.1.1). Catalysed by protoporphyrin/coproporphyrin ferrochelatase: Fech (100718325).

Heme biosynthesis, bacteria, glutamyl-tRNA => coproporphyrin III => heme (module M00926, partly present)
(1) L-Glutamyl-tRNA(Glu) => (S)-4-Amino-5-oxopentanoate. Reaction R04109. No gene is listed for this step.
(2) (S)-4-Amino-5-oxopentanoate => 5-Aminolevulinate. Reaction R02272. No gene is listed for this step.
(3) 5-Aminolevulinate => Porphobilinogen. Reaction R00036 (Alad), as in step 2 of module M00868.
(4) Porphobilinogen => Hydroxymethylbilane. Reaction R00084 (Hmbs), as in step 3 of module M00868.
(5) Hydroxymethylbilane => Uroporphyrinogen III. Reaction R03165 (Uros), as in step 4 of module M00868.
(6) Uroporphyrinogen III => Coproporphyrinogen III. Reaction R03197 (Urod), as in step 5 of module M00868.
(7) Coproporphyrinogen III => Coproporphyrin III. Coproporphyrinogen III + 3 Oxygen <=> Coproporphyrin III + 3 Hydrogen peroxide (R04178, EC 1.3.3.15). Catalysed by protoporphyrinogen/coproporphyrinogen III oxidase: Ppox.
(8) Coproporphyrin III => Fe-coproporphyrin III. Fe-coproporphyrin III + 2 H+ <=> Coproporphyrin III + Fe2+ (R11329, EC 4.99.1.9). Catalysed by protoporphyrin/coproporphyrin ferrochelatase: Fech.
(9) Fe-coproporphyrin III => Heme. Reaction R11522. No gene is listed for this step.

Further reactions
L-Glutamate => L-Glutamyl-tRNA(Glu). tRNA(Glu) + L-Glutamate + ATP <=> L-Glutamyl-tRNA(Glu) + Diphosphate + AMP (R05578, EC 6.1.1.17). Catalysed by glutamyl-tRNA synthetase: Ears2 (100720917); bifunctional glutamyl/prolyl-tRNA synthetase: Eprs1 (100714693).
Cob(II)yrinate a,c diamide => Adenosyl cobyrinate a,c diamide. 2 ATP + 2 Cob(II)yrinate a,c diamide + [Reduced NADPH---hemoprotein reductase] <=> 2 Triphosphate + 2 Adenosyl cobyrinate a,c diamide + [Oxidized NADPH---hemoprotein reductase] (R12184, EC 2.5.1.17). Catalysed by cob(I)alamin adenosyltransferase: Mmab (100714062).
Cob(I)yrinate a,c diamide => Adenosyl cobyrinate a,c diamide. Cob(I)yrinate a,c diamide + ATP <=> Adenosyl cobyrinate a,c diamide + Triphosphate (R05220, EC 2.5.1.17). Catalysed by cob(I)alamin adenosyltransferase: Mmab.
Uroporphyrinogen I => Coproporphyrinogen I. Uroporphyrinogen I <=> Coproporphyrinogen I + 4 CO2 (R04972, EC 4.1.1.37). Catalysed by uroporphyrinogen decarboxylase: Urod.
Heme <=> Biliverdin + Fe2+. Heme + 3 [Reduced NADPH---hemoprotein reductase] + 3 Oxygen <=> Biliverdin + CO + Fe2+ + 3 [Oxidized NADPH---hemoprotein reductase] + 3 H2O (R00311, EC 1.14.14.18). Catalysed by heme oxygenase 1: Hmox1 (100715748); heme oxygenase 2: Hmox2 (100719916).
Fe2+ => Fe3+. Oxygen + 4 Fe2+ + 4 H+ <=> 4 Fe3+ + 2 H2O (R00078, EC 1.16.3.1). Catalysed by ferritin heavy chain: Fth1 (100379547); ceruloplasmin: Cp (100717028); ferritin light chain: Ftl (100379558), 100717203; hephaestin: Hephl1 (100716354), Heph (100733565); ferritin, mitochondrial: Ftmt (100721010); frataxin: Fxn (100729273).
Biliverdin => Bilirubin. Bilirubin + NAD+ <=> Biliverdin + NADH + H+ (R02391, EC 1.3.1.24). Catalysed by biliverdin reductase: Blvra (100720346); biliverdin reductase / flavin reductase: Blvrb (100723970).
Bilirubin => Bilirubin beta-diglucuronide. 2 UDP-glucuronate + Bilirubin <=> 2 UDP + Bilirubin beta-diglucuronide (R02389, EC 2.4.1.17). Catalysed by glucuronosyltransferase: 100135631, Ugt2b22 (100379241), Ugt2b21 (100379243), 100717542, 100719992, 100720542, 100721081, 100721353, 100721632, 100723893, 100724446, 100725815, 100726256, 100726717, 100726785, 100726998, 100727060, 100731122, 106026682.
Bilirubin beta-diglucuronide => D-Urobilinogen. Bilirubin beta-diglucuronide + 2 H2O + 3 Reduced acceptor <=> D-Urobilinogen + 2 D-Glucuronate + 3 Acceptor (R04979, EC 3.2.1.31). Catalysed by beta-glucuronidase: Gusb (100733204).
Biliverdin => Bilirubin. Bilirubin + NADP+ <=> Biliverdin + NADPH + H+ (R02393, EC 1.3.1.24). Catalysed by biliverdin reductase: Blvra; biliverdin reductase / flavin reductase: Blvrb.
Heme => Cytochrome c. Cytochrome c <=> Apocytochrome c + Heme (R02480, EC 4.4.1.17). Catalysed by cytochrome c heme-lyase: 100714444, 100724972, 100732458.
Heme => Heme O. Heme + H2O + trans,trans-Farnesyl diphosphate <=> Heme O + Diphosphate (R07411, EC 2.5.1.141). Catalysed by heme o synthase: 100732273.
Heme O => Heme A. Heme O + H2O + 2 Acceptor <=> Heme A + 2 Reduced acceptor (R07412, EC 1.17.99.9). Catalysed by heme a synthase: Cox15 (100725081).
Cob(I)alamin => Cobamide coenzyme. ATP + Cob(I)alamin <=> Triphosphate + Cobamide coenzyme (R01492, EC 2.5.1.17). Catalysed by cob(I)alamin adenosyltransferase: Mmab.
Cobinamide => Adenosyl cobinamide. ATP + Cobinamide <=> Triphosphate + Adenosyl cobinamide (R07268, EC 2.5.1.17). Catalysed by cob(I)alamin adenosyltransferase: Mmab.

Modules complete in this genome
Heme biosynthesis, animals and fungi, glycine => heme (M00868)
